Lysine biosynthesis in unclassified Sutterella (metagenomic species pangenome msp_0741)
Subsystem of Gut microbiome atlas model msp_0741, a genome-scale metabolic model of unclassified Sutterella (metagenomic species pangenome msp_0741). It holds 10 reactions.
The model file names no subsystems; reactions are grouped by the subsystem or pathway that their identifiers have in BiGG, VMH, KEGG or MetaCyc, so a group may be only a fragment of its pathway.

- 2-Oxoglutarate + L-2-Aminoadipate <=> L-Glutamate + 2-Oxoadipate in the cytosol. L-2-Aminoadipate:2-oxoglutarate aminotransferase (EC 2.6.1.39), no gene assigned.
- 2-Oxoglutarate + N-acetyl-LL-2,6-diaminopimelate <=> L-Glutamate + L-2-Acetamido-6-oxopimelate in the cytosol. Acetyl-L,L-diaminopimelate aminotransferase (EC 2.6.1.-), no gene assigned.
- H2O + Acetyl-CoA + tetrahydrodipicolinate <=> CoA + L-2-Acetamido-6-oxopimelate in the cytosol. Acetyl-CoA:L-2,3,4,5-tetrahydrodipicolinate N2-acetyltransferase (EC 2.3.1.89), no gene assigned.
- H2O + N-acetyl-LL-2,6-diaminopimelate => Acetate + LL-2,6-Diaminopimelate in the cytosol. N6-Acetyl-LL-2,6-diaminoheptanedioate amidohydrolase (EC 3.5.1.47), no gene assigned.
- H2O + N-Succinyl-L-2,6-diaminopimelate <=> Succinate + LL-2,6-Diaminopimelate in the cytosol. N-Succinyl-LL-2,6-diaminoheptanedioate amidohydrolase (EC 3.5.1.18), no gene assigned.
- LL-2,6-Diaminopimelate <=> meso-2,6-Diaminopimelate in the cytosol. LL-2,6-Diaminoheptanedioate 2-epimerase (EC 5.1.1.7), no gene assigned.
- H+ + meso-2,6-Diaminopimelate => CO2 + L-Lysine in the cytosol. meso-2,6-Diaminoheptanedioate carboxy-lyase (EC 4.1.1.20), no gene assigned.
- ATP + meso-2,6-Diaminopimelate + UDP-N-acetylmuramoyl-L-alanyl-D-glutamate => ADP + Phosphate + H+ + UDP-N-acetylmuramoyl-L-alanyl-D-gamma-glutamyl-meso-2-6-diaminopimelate in the cytosol. UDP-N-acetylmuramoyl-L-alanyl-D-glutamate:meso-2,6- (EC 6.3.2.13), no gene assigned.
- ATP + Ala-Ala + UDP-N-acetylmuramoyl-L-alanyl-D-gamma-glutamyl-meso-2-6-diaminopimelate => ADP + Phosphate + H+ + UDP-N-acetylmuramoyl-L-alanyl-D-glutamyl-6-carboxy-L-lysyl-D-alanyl- D-alanine in the cytosol. UDP-N-acetylmuramoyl-L-alanyl-D-glutamyl-meso-2,6- (EC 6.3.2.10, 6.3.2.15), no gene assigned.
- NADP + tetrahydrodipicolinate <=> NADPH + H+ + Dihydrodipicolinate in the cytosol. 2,3,4,5-Tetrahydrodipicolinate:NADP+ oxidoreductase (EC 1.3.1.26), no gene assigned.